Pathway: Fatty acid biosynthesis - Kushneria konosiri
KEGG pathway kus00061
Organism: Kushneria konosiri (Prokaryotes > Bacteria > other Gammaproteobacteria > Kushneria)
Projected from a reference pathway through KEGG orthologs, so not all of it need apply to this organism.
Class: Metabolism > Lipid metabolism

Fatty acid biosynthesis, elongation (module M00083, complete in this genome)
(1) Acetyl-[acyl-carrier protein] + Malonyl-[acyl-carrier protein] => Acetoacetyl-[acp]. Acetyl-[acyl-carrier protein] + Malonyl-[acyl-carrier protein] <=> Acetoacetyl-[acp] + CO2 + Acyl-carrier protein (R04355, EC 2.3.1.179, 2.3.1.41). Catalysed by 3-oxoacyl-[acyl-carrier-protein] synthase I: B9G99_03435, B9G99_02220; 3-oxoacyl-[acyl-carrier-protein] synthase II: B9G99_14010.
(2) Acetoacetyl-[acp] <=> (3R)-3-Hydroxybutanoyl-[acyl-carrier protein]. (3R)-3-Hydroxybutanoyl-[acyl-carrier protein] + NADP+ <=> Acetoacetyl-[acp] + NADPH + H+ (R04533, EC 1.1.1.100). Catalysed by 3-oxoacyl-[acyl-carrier protein] reductase: fabG (B9G99_14000), B9G99_02230, B9G99_13910.
(3) (3R)-3-Hydroxybutanoyl-[acyl-carrier protein] <=> But-2-enoyl-[acyl-carrier protein]. (3R)-3-Hydroxybutanoyl-[acyl-carrier protein] <=> But-2-enoyl-[acyl-carrier protein] + H2O (R04428, EC 4.2.1.59). Catalysed by 3-hydroxyacyl-[acyl-carrier protein] dehydratase / trans-2-decenoyl-[acyl-carrier protein] isomerase: B9G99_03430; 3-hydroxyacyl-[acyl-carrier-protein] dehydratase: B9G99_02670.
(4) But-2-enoyl-[acyl-carrier protein] <=> Butyryl-[acp]. Butyryl-[acp] + NAD+ <=> But-2-enoyl-[acyl-carrier protein] + NADH + H+ (R04429, EC 1.3.1.9). Catalysed by enoyl-[acyl-carrier protein] reductase / trans-2-enoyl-CoA reductase (NAD+): B9G99_10095.
(5) Butyryl-[acp] + Malonyl-[acyl-carrier protein] => 3-Oxohexanoyl-[acp]. Butyryl-[acp] + Malonyl-[acyl-carrier protein] <=> 3-Oxohexanoyl-[acp] + CO2 + Acyl-carrier protein (R04952, EC 2.3.1.179, 2.3.1.41). Catalysed by 3-oxoacyl-[acyl-carrier-protein] synthase I: B9G99_03435, B9G99_02220; 3-oxoacyl-[acyl-carrier-protein] synthase II: B9G99_14010.
(6) 3-Oxohexanoyl-[acp] <=> (3R)-3-Hydroxyhexanoyl-[acyl-carrier protein]. (3R)-3-Hydroxyhexanoyl-[acyl-carrier protein] + NADP+ <=> 3-Oxohexanoyl-[acp] + NADPH + H+ (R04953, EC 1.1.1.100). Catalysed by 3-oxoacyl-[acyl-carrier protein] reductase: fabG, B9G99_02230, B9G99_13910.
(7) (3R)-3-Hydroxyhexanoyl-[acyl-carrier protein] <=> trans-Hex-2-enoyl-[acp]. (3R)-3-Hydroxyhexanoyl-[acyl-carrier protein] <=> trans-Hex-2-enoyl-[acp] + H2O (R04954, EC 4.2.1.59). Catalysed by 3-hydroxyacyl-[acyl-carrier protein] dehydratase / trans-2-decenoyl-[acyl-carrier protein] isomerase: B9G99_03430; 3-hydroxyacyl-[acyl-carrier-protein] dehydratase: B9G99_02670.
(8) trans-Hex-2-enoyl-[acp] <=> Hexanoyl-[acp]. Hexanoyl-[acp] + NAD+ <=> trans-Hex-2-enoyl-[acp] + NADH + H+ (R04955, EC 1.3.1.9). Catalysed by enoyl-[acyl-carrier protein] reductase / trans-2-enoyl-CoA reductase (NAD+): B9G99_10095.
(9) Hexanoyl-[acp] + Malonyl-[acyl-carrier protein] => 3-Oxooctanoyl-[acp]. Hexanoyl-[acp] + Malonyl-[acyl-carrier protein] <=> 3-Oxooctanoyl-[acp] + CO2 + Acyl-carrier protein (R04957, EC 2.3.1.179, 2.3.1.41). Catalysed by 3-oxoacyl-[acyl-carrier-protein] synthase I: B9G99_03435, B9G99_02220; 3-oxoacyl-[acyl-carrier-protein] synthase II: B9G99_14010.
(10) 3-Oxooctanoyl-[acp] <=> (3R)-3-Hydroxyoctanoyl-[acyl-carrier protein]. (3R)-3-Hydroxyoctanoyl-[acyl-carrier protein] + NADP+ <=> 3-Oxooctanoyl-[acp] + NADPH + H+ (R04536, EC 1.1.1.100). Catalysed by 3-oxoacyl-[acyl-carrier protein] reductase: fabG, B9G99_02230, B9G99_13910.
(11) (3R)-3-Hydroxyoctanoyl-[acyl-carrier protein] <=> trans-Oct-2-enoyl-[acp]. (3R)-3-Hydroxyoctanoyl-[acyl-carrier protein] <=> trans-Oct-2-enoyl-[acp] + H2O (R04537, EC 4.2.1.59). Catalysed by 3-hydroxyacyl-[acyl-carrier protein] dehydratase / trans-2-decenoyl-[acyl-carrier protein] isomerase: B9G99_03430; 3-hydroxyacyl-[acyl-carrier-protein] dehydratase: B9G99_02670.
(12) trans-Oct-2-enoyl-[acp] <=> Octanoyl-[acp]. Octanoyl-[acp] + NAD+ <=> trans-Oct-2-enoyl-[acp] + NADH + H+ (R04958, EC 1.3.1.9). Catalysed by enoyl-[acyl-carrier protein] reductase / trans-2-enoyl-CoA reductase (NAD+): B9G99_10095.
(13) Octanoyl-[acp] + Malonyl-[acyl-carrier protein] => 3-Oxodecanoyl-[acp]. Octanoyl-[acp] + Malonyl-[acyl-carrier protein] <=> 3-Oxodecanoyl-[acp] + CO2 + Acyl-carrier protein (R04960, EC 2.3.1.179, 2.3.1.41). Catalysed by 3-oxoacyl-[acyl-carrier-protein] synthase I: B9G99_03435, B9G99_02220; 3-oxoacyl-[acyl-carrier-protein] synthase II: B9G99_14010.
(14) 3-Oxodecanoyl-[acp] <=> (3R)-3-Hydroxydecanoyl-[acyl-carrier protein]. (3R)-3-Hydroxydecanoyl-[acyl-carrier protein] + NADP+ <=> 3-Oxodecanoyl-[acp] + NADPH (R04534, EC 1.1.1.100). Catalysed by 3-oxoacyl-[acyl-carrier protein] reductase: fabG, B9G99_02230, B9G99_13910.
(15) (3R)-3-Hydroxydecanoyl-[acyl-carrier protein] <=> trans-Dec-2-enoyl-[acp]. (3R)-3-Hydroxydecanoyl-[acyl-carrier protein] <=> trans-Dec-2-enoyl-[acp] + H2O (R04535, EC 4.2.1.59). Catalysed by 3-hydroxyacyl-[acyl-carrier protein] dehydratase / trans-2-decenoyl-[acyl-carrier protein] isomerase: B9G99_03430; 3-hydroxyacyl-[acyl-carrier-protein] dehydratase: B9G99_02670.
(16) trans-Dec-2-enoyl-[acp] <=> Decanoyl-[acp]. Decanoyl-[acp] + NAD+ <=> trans-Dec-2-enoyl-[acp] + NADH + H+ (R04961, EC 1.3.1.9). Catalysed by enoyl-[acyl-carrier protein] reductase / trans-2-enoyl-CoA reductase (NAD+): B9G99_10095.
(17) Decanoyl-[acp] + Malonyl-[acyl-carrier protein] => 3-Oxododecanoyl-[acp]. Decanoyl-[acp] + Malonyl-[acyl-carrier protein] <=> 3-Oxododecanoyl-[acp] + CO2 + Acyl-carrier protein (R04963, EC 2.3.1.179, 2.3.1.41). Catalysed by 3-oxoacyl-[acyl-carrier-protein] synthase I: B9G99_03435, B9G99_02220; 3-oxoacyl-[acyl-carrier-protein] synthase II: B9G99_14010.
(18) 3-Oxododecanoyl-[acp] <=> (3R)-3-Hydroxydodecanoyl-[acyl-carrier protein]. (3R)-3-Hydroxydodecanoyl-[acyl-carrier protein] + NADP+ <=> 3-Oxododecanoyl-[acp] + NADPH + H+ (R04964, EC 1.1.1.100). Catalysed by 3-oxoacyl-[acyl-carrier protein] reductase: fabG, B9G99_02230, B9G99_13910.
(19) (3R)-3-Hydroxydodecanoyl-[acyl-carrier protein] <=> trans-Dodec-2-enoyl-[acp]. (3R)-3-Hydroxydodecanoyl-[acyl-carrier protein] <=> trans-Dodec-2-enoyl-[acp] + H2O (R04965, EC 4.2.1.59). Catalysed by 3-hydroxyacyl-[acyl-carrier protein] dehydratase / trans-2-decenoyl-[acyl-carrier protein] isomerase: B9G99_03430; 3-hydroxyacyl-[acyl-carrier-protein] dehydratase: B9G99_02670.
(20) trans-Dodec-2-enoyl-[acp] <=> Dodecanoyl-[acyl-carrier protein]. Dodecanoyl-[acyl-carrier protein] + NAD+ <=> trans-Dodec-2-enoyl-[acp] + NADH + H+ (R04724, EC 1.3.1.9). Catalysed by enoyl-[acyl-carrier protein] reductase / trans-2-enoyl-CoA reductase (NAD+): B9G99_10095.
(21) Dodecanoyl-[acyl-carrier protein] + Malonyl-[acyl-carrier protein] => 3-Oxotetradecanoyl-[acp]. Dodecanoyl-[acyl-carrier protein] + Malonyl-[acyl-carrier protein] <=> 3-Oxotetradecanoyl-[acp] + CO2 + Acyl-carrier protein (R04726, EC 2.3.1.179, 2.3.1.41). Catalysed by 3-oxoacyl-[acyl-carrier-protein] synthase I: B9G99_03435, B9G99_02220; 3-oxoacyl-[acyl-carrier-protein] synthase II: B9G99_14010.
(22) 3-Oxotetradecanoyl-[acp] <=> (3R)-3-Hydroxytetradecanoyl-[acyl-carrier protein]. (3R)-3-Hydroxytetradecanoyl-[acyl-carrier protein] + NADP+ <=> 3-Oxotetradecanoyl-[acp] + NADPH + H+ (R04566, EC 1.1.1.100). Catalysed by 3-oxoacyl-[acyl-carrier protein] reductase: fabG, B9G99_02230, B9G99_13910.
(23) (3R)-3-Hydroxytetradecanoyl-[acyl-carrier protein] <=> trans-Tetradec-2-enoyl-[acp]. (3R)-3-Hydroxytetradecanoyl-[acyl-carrier protein] <=> trans-Tetradec-2-enoyl-[acp] + H2O (R04568, EC 4.2.1.59). Catalysed by 3-hydroxyacyl-[acyl-carrier protein] dehydratase / trans-2-decenoyl-[acyl-carrier protein] isomerase: B9G99_03430; 3-hydroxyacyl-[acyl-carrier-protein] dehydratase: B9G99_02670.
(24) trans-Tetradec-2-enoyl-[acp] <=> Tetradecanoyl-[acp]. Tetradecanoyl-[acp] + NAD+ <=> trans-Tetradec-2-enoyl-[acp] + NADH + H+ (R04966, EC 1.3.1.9). Catalysed by enoyl-[acyl-carrier protein] reductase / trans-2-enoyl-CoA reductase (NAD+): B9G99_10095.
(25) Tetradecanoyl-[acp] + Malonyl-[acyl-carrier protein] => 3-Oxohexadecanoyl-[acp]. Tetradecanoyl-[acp] + Malonyl-[acyl-carrier protein] <=> 3-Oxohexadecanoyl-[acp] + CO2 + Acyl-carrier protein (R04968, EC 2.3.1.179, 2.3.1.41). Catalysed by 3-oxoacyl-[acyl-carrier-protein] synthase I: B9G99_03435, B9G99_02220; 3-oxoacyl-[acyl-carrier-protein] synthase II: B9G99_14010.
(26) 3-Oxohexadecanoyl-[acp] <=> (3R)-3-Hydroxypalmitoyl-[acyl-carrier protein]. (3R)-3-Hydroxypalmitoyl-[acyl-carrier protein] + NADP+ <=> 3-Oxohexadecanoyl-[acp] + NADPH + H+ (R04543, EC 1.1.1.100). Catalysed by 3-oxoacyl-[acyl-carrier protein] reductase: fabG, B9G99_02230, B9G99_13910.
(27) (3R)-3-Hydroxypalmitoyl-[acyl-carrier protein] <=> trans-Hexadec-2-enoyl-[acp]. (3R)-3-Hydroxypalmitoyl-[acyl-carrier protein] <=> trans-Hexadec-2-enoyl-[acp] + H2O (R04544, EC 4.2.1.59). Catalysed by 3-hydroxyacyl-[acyl-carrier protein] dehydratase / trans-2-decenoyl-[acyl-carrier protein] isomerase: B9G99_03430; 3-hydroxyacyl-[acyl-carrier-protein] dehydratase: B9G99_02670.
(28) trans-Hexadec-2-enoyl-[acp] <=> Hexadecanoyl-[acp]. Hexadecanoyl-[acp] + NAD+ <=> trans-Hexadec-2-enoyl-[acp] + NADH + H+ (R04969, EC 1.3.1.9). Catalysed by enoyl-[acyl-carrier protein] reductase / trans-2-enoyl-CoA reductase (NAD+): B9G99_10095.

Fatty acid biosynthesis, initiation (module M00082, partly present)
(1) Acetyl-CoA <=> Malonyl-CoA. ATP + Acetyl-CoA + HCO3- <=> ADP + Orthophosphate + Malonyl-CoA (R00742, EC 6.4.1.2). Catalysed by acetyl-CoA carboxylase, biotin carboxylase subunit: B9G99_13655; acetyl-CoA carboxylase carboxyl transferase subunit beta: B9G99_13365; acetyl-CoA carboxylase biotin carboxyl carrier protein: B9G99_13660; acetyl-CoA/propionyl-CoA/long-chain acyl-CoA carboxylase, biotin carboxylase, biotin carboxyl carrier protein: B9G99_06720.
(2) Malonyl-CoA => Malonyl-[acyl-carrier protein]. Malonyl-CoA + Acyl-carrier protein <=> CoA + Malonyl-[acyl-carrier protein] (R01626, EC 2.3.1.39). Catalysed by [acyl-carrier-protein] S-malonyltransferase: B9G99_13995.
(3) From the substrate of step 1: Acetyl-CoA => Acetyl-[acyl-carrier protein]. Reaction R01624. No gene is listed for this step.
(4) Acetyl-[acyl-carrier protein] + Malonyl-[acyl-carrier protein] => Acetoacetyl-[acp]. Reaction R04355 (B9G99_03435, B9G99_02220, B9G99_14010), as in step 1 of module M00083.
  Alternative to steps 3-4: Acetyl-CoA + Malonyl-[acyl-carrier protein] => Acetoacetyl-[acp]. Acetyl-CoA + Malonyl-[acyl-carrier protein] <=> Acetoacetyl-[acp] + CoA + CO2 (R10707, EC 2.3.1.180). Catalysed by acetoacetyl-[acyl-carrier protein] synthase: B9G99_09435.

Further reactions
  Hexadecanoic acid => Palmitoyl-CoA. ATP + Hexadecanoic acid + CoA <=> AMP + Palmitoyl-CoA + Diphosphate (R01280, EC 6.2.1.3). Catalysed by long-chain-fatty-acid---CoA ligase: B9G99_00625.
  Acyl-[acyl-carrier protein] + Malonyl-[acyl-carrier protein] => 3-Oxoacyl-[acyl-carrier protein]. Acyl-[acyl-carrier protein] + Malonyl-[acyl-carrier protein] <=> 3-Oxoacyl-[acyl-carrier protein] + CO2 + Acyl-carrier protein (R02768, EC 2.3.1.179, 2.3.1.41). Catalysed by 3-oxoacyl-[acyl-carrier-protein] synthase I: B9G99_03435, B9G99_02220; 3-oxoacyl-[acyl-carrier-protein] synthase II: B9G99_14010.
  3-Oxoacyl-[acyl-carrier protein] <=> (3R)-3-Hydroxyacyl-[acyl-carrier protein]. (3R)-3-Hydroxyacyl-[acyl-carrier protein] + NADP+ <=> 3-Oxoacyl-[acyl-carrier protein] + NADPH + H+ (R02767, EC 1.1.1.100). Catalysed by 3-oxoacyl-[acyl-carrier protein] reductase: fabG, B9G99_02230, B9G99_13910.
  (3R)-3-Hydroxyacyl-[acyl-carrier protein] <=> trans-2,3-Dehydroacyl-[acyl-carrier protein]. (3R)-3-Hydroxyacyl-[acyl-carrier protein] <=> trans-2,3-Dehydroacyl-[acyl-carrier protein] + H2O (R10208, EC 4.2.1.59). Catalysed by 3-hydroxyacyl-[acyl-carrier protein] dehydratase / trans-2-decenoyl-[acyl-carrier protein] isomerase: B9G99_03430; 3-hydroxyacyl-[acyl-carrier-protein] dehydratase: B9G99_02670.
  trans-2,3-Dehydroacyl-[acyl-carrier protein] <=> Acyl-[acyl-carrier protein]. Acyl-[acyl-carrier protein] + NAD+ <=> trans-2,3-Dehydroacyl-[acyl-carrier protein] + NADH + H+ (R01403, EC 1.3.1.9). Catalysed by enoyl-[acyl-carrier protein] reductase / trans-2-enoyl-CoA reductase (NAD+): B9G99_10095.
  Hexadecanoyl-[acp] + Malonyl-[acyl-carrier protein] => 3-Oxostearoyl-[acp]. Hexadecanoyl-[acp] + Malonyl-[acyl-carrier protein] <=> 3-Oxostearoyl-[acp] + Acyl-carrier protein + CO2 (R07762, EC 2.3.1.179, 2.3.1.41). Catalysed by 3-oxoacyl-[acyl-carrier-protein] synthase I: B9G99_03435, B9G99_02220; 3-oxoacyl-[acyl-carrier-protein] synthase II: B9G99_14010.
  3-Oxostearoyl-[acp] <=> (3R)-3-Hydroxyoctadecanoyl-[acyl-carrier protein]. 3-Oxostearoyl-[acp] + NADPH + H+ <=> (3R)-3-Hydroxyoctadecanoyl-[acyl-carrier protein] + NADP+ (R07763, EC 1.1.1.100). Catalysed by 3-oxoacyl-[acyl-carrier protein] reductase: fabG, B9G99_02230, B9G99_13910.
  (3R)-3-Hydroxyoctadecanoyl-[acyl-carrier protein] <=> (2E)-Octadecenoyl-[acp]. (3R)-3-Hydroxyoctadecanoyl-[acyl-carrier protein] <=> (2E)-Octadecenoyl-[acp] + H2O (R07764, EC 2.3.1.-, 4.2.1.-). Catalysed by 3-hydroxyacyl-[acyl-carrier-protein] dehydratase: B9G99_02670.
  trans-Dec-2-enoyl-[acp] <=> cis-Dec-3-enoyl-[acp] (R07639, EC 5.3.3.14). Catalysed by 3-hydroxyacyl-[acyl-carrier protein] dehydratase / trans-2-decenoyl-[acyl-carrier protein] isomerase: B9G99_03430.
  Long-chain fatty acid => Long-chain acyl-CoA. ATP + Long-chain fatty acid + CoA <=> AMP + Diphosphate + Long-chain acyl-CoA (R00390, EC 6.2.1.3). Catalysed by long-chain-fatty-acid---CoA ligase: B9G99_00625.

Other genes on the map
  B9G99_14005: acyl carrier protein [K02078]
  B9G99_02175: acyl carrier protein [K02078]

Modules complete in this genome
  beta-Oxidation, acyl-CoA synthesis (M00086)
  Fatty acid biosynthesis, elongation (M00083)
